Organism: Schrenkiella parvula
Source: MapMan bin assignment (PLAZA 5.0)

Component DDR (7):
Sp1g16910, Sp2g21950, Sp5g22200, Sp5g29910, Sp7g03230, Sp7g03880, Sp7g13280

Component DDW (1):
Sp6g34250

MapMan bin: Chromatin organisation > nucleosome remodeling > ISWI chromatin remodeling complexes > ISWI-CDD complex
Identifier: 12.4.2.4
Parent bin: Chromatin organisation > nucleosome remodeling > ISWI chromatin remodeling complexes
Child terms with annotated genes: Chromatin organisation > nucleosome remodeling > ISWI chromatin remodeling complexes > ISWI-CDD complex > component DDR (7); Chromatin organisation > nucleosome remodeling > ISWI chromatin remodeling complexes > ISWI-CDD complex > component DDW (1)
